Organism: Psychroserpens burtonensis. Proteins placed by automatic annotation (unreviewed entries).

Sub-pathway: glutathione from L-cysteine and L-glutamate
Step 2 of 2: glutathione synthase (EC 6.3.2.3). Genes: gshB (ES692_15775, A0A5C7B5G2)
  gamma-L-glutamyl-L-cysteine + glycine + ATP = glutathione + ADP + phosphate + H(+) [RHEA:13557]

Pathway: glutathione biosynthesis (sulfur metabolism) in Psychroserpens burtonensis.
